EMBL GEMs Pontibacter ummariensis NKM1: Glycine, serine and threonine metabolism
Organism: Pontibacter ummariensis NKM1
3 reactions.
The model file names no subsystems; reactions are grouped by the subsystem or pathway that their identifiers have in BiGG, VMH, KEGG or MetaCyc, so a group may be only a fragment of its pathway.

1. Betaine-homocysteine S-methyltransferase (BHMT), EC 2.1.1.5
   Glycine betaine + L-Homocysteine => L-Methionine + N,N-Dimethylglycine  (cytosol)

2. DMGDH
   FAD + H2O + N,N-Dimethylglycine <=> FADH2 + Formaldehyde + Sarcosine  (cytosol)

3. Glycine-cleavage complex (GCCa), EC 1.4.4.2
   Glycine + H+ + Lipoylprotein => CO2 + S Aminomethyldihydrolipoylprotein  (cytosol)